Mismatch repair - Tenacibaculum mesophilum
KEGG pathway tmp03430
Organism: Tenacibaculum mesophilum (Prokaryotes > Bacteria > Bacteroidota > Tenacibaculum)
Genes are placed on KEGG's reference pathway by orthology. The organism may not use every step.
Only part of this genome's gene assignments is listed here.
Class: Genetic Information Processing > Replication and repair

Genes
  ligA (F9Y86_13390): NAD-dependent DNA ligase LigA [K01972; EC 6.5.1.2]
  dnaE (F9Y86_05865): DNA polymerase III subunit alpha [K02337; EC 2.7.7.7]
  dnaN (F9Y86_02215): DNA polymerase III subunit beta [K02338; EC 2.7.7.7]
  holA (F9Y86_13290): DNA polymerase III subunit delta [K02340; EC 2.7.7.7]
  F9Y86_08180: DNA polymerase III subunit delta' [K02341; EC 2.7.7.7]
  F9Y86_00640: DNA polymerase III subunit epsilon [K02342; EC 2.7.7.7]
  F9Y86_02335: 3'-5' exonuclease [K02342; EC 2.7.7.7]
  dnaX (F9Y86_14600): DNA polymerase III subunit gamma/tau [K02343; EC 2.7.7.7]
  ssb (F9Y86_06595): single-strand DNA-binding protein [K03111]
  ssb (F9Y86_08075): single-strand DNA-binding protein [K03111]
  mutS (F9Y86_07925): DNA mismatch repair protein MutS [K03555]
  mutL (F9Y86_03095): DNA mismatch repair protein MutL [K03572]
  F9Y86_01085: DNA mismatch repair protein [K03573]
  F9Y86_14075: AAA family ATPase [K03657; EC 5.6.2.4]
  recJ (F9Y86_08795): single-stranded-DNA-specific exonuclease [K07462; EC 3.1.-.-]
